Cell division > meiotic recombination > meiotic crossover > class I interference-sensitive crossover pathway > SHOC1-PTD heterodimer > component SHOC1/ZIP2
Manihot esculenta, MapMan bin assignment (MapMan store resource 540)

Identifier: 13.3.5.1.5.2
Parent bin: Cell division > meiotic recombination > meiotic crossover > class I interference-sensitive crossover pathway > SHOC1-PTD heterodimer

Genes assigned to this bin (1):
- LOC110617067 (protein SHORTAGE IN CHIASMATA 1)
